Organism: Lolium perenne
Source: MapMan bin assignment (PLAZA 5.0)

Genes assigned to this bin (1):
- V3.Lp_chr2_0G4938

MapMan bin: Cytoskeleton organisation > plastid movement > WEB1-PMI2 actin filament reorganisation complex > component WEB1
Identifier: 20.5.7.1
Parent bin: Cytoskeleton organisation > plastid movement > WEB1-PMI2 actin filament reorganisation complex
